Cellular respiration > tricarboxylic acid cycle > isocitrate dehydrogenase heterodimer > catalytic component
Cucumis sativus L., MapMan bin assignment (PLAZA 5.0)

Identifier: 2.3.3.1
Parent bin: Cellular respiration > tricarboxylic acid cycle > isocitrate dehydrogenase heterodimer

Genes assigned to this bin (1):
- CsaV3_6G039730
